Coenzyme A biosynthesis in Caballeronia glathei

Class: Cofactor biosynthesis. Proteins placed by automatic annotation (unreviewed entries).

Sub-pathway: CoA from (R)-pantothenate
Step 1 of 5: pantothenate kinase (EC 2.7.1.33). Genes: coaX (BG61_01725, A0A069PYI5)
  (R)-pantothenate + ATP = (R)-4'-phosphopantothenate + ADP + H(+) [RHEA:16373]
Step 3 of 5: phosphopantothenoylcysteine decarboxylase (EC 4.1.1.36); phosphopantothenate--cysteine ligase (CTP) (EC 6.3.2.5). Genes: coaBC (BG61_11635, A0A069Q3J5)
  N-[(R)-4-phosphopantothenoyl]-L-cysteine + H(+) = (R)-4'-phosphopantetheine + CO2 [RHEA:16793]
  (R)-4'-phosphopantothenate + L-cysteine + CTP = N-[(R)-4-phosphopantothenoyl]-L-cysteine + CMP + diphosphate + H(+) [RHEA:19397]
Step 4 of 5: pantetheine-phosphate adenylyltransferase (EC 2.7.7.3). Genes: coaD (BG61_01325, A0A069PYC0)
  (R)-4'-phosphopantetheine + ATP + H(+) = 3'-dephospho-CoA + diphosphate [RHEA:19801]
Step 5 of 5: dephospho-CoA kinase (EC 2.7.1.24). Genes: coaE (BG61_05365, A0A069PQK1)
  3'-dephospho-CoA + ATP = ADP + CoA + H(+) [RHEA:18245]
